Transport, extracellular in Clostridium carboxidivorans P7
Subsystem of EMBL GEMs Clostridium carboxidivorans P7, a genome-scale metabolic model of Clostridium carboxidivorans P7. It holds 36 reactions and 26 genes.
The model file names no subsystems; reactions are grouped by the subsystem or pathway that their identifiers have in BiGG, VMH, KEGG or MetaCyc, so a group may be only a fragment of its pathway.

- 4-Aminobutanoate [extracellular space] + H+ [extracellular space] <-> 4-Aminobutanoate [cytosol] + H+ [cytosol]. 4 aminobutyrate reversible transport in via proton symport, encoded by WP_007064173.1.
- Acetaldehyde [extracellular space] <-> Acetaldehyde [cytosol]. Acetaldehyde reversible transport, spontaneous (no gene).
- D Arabinose [extracellular space] <-> D Arabinose [cytosol]. D arabinose reversible transport, no gene assigned.
- L-Arginine [extracellular space] + H+ [extracellular space] -> L-Arginine [cytosol] + H+ [cytosol]. L arganine reversible transport via proton symport, encoded by WP_007060469.1 or WP_007064934.1.
- Benzoate [extracellular space] <-> Benzoate [cytosol]. Benzoate transport (diffusion), spontaneous (no gene).
- 1,5-Diaminopentane [cytosol] + H+ [extracellular space] + L-Lysine [extracellular space] -> H+ [cytosol] + L-Lysine [cytosol] + 1,5-Diaminopentane [extracellular space]. Lysine/Cadaverine antiporter, no gene assigned.
- Choline [extracellular space] + H+ [extracellular space] <-> Choline [cytosol] + H+ [cytosol]. Choline transport via proton symport, encoded by WP_007063616.1.
- Citrate [extracellular space] + H+ [extracellular space] -> Citrate [cytosol] + H+ [cytosol]. Citrate reversible transport via symport, encoded by WP_007063479.1.
- CO2 [extracellular space] <-> CO2 [cytosol]. CO2 transporter via diffusion, spontaneous (no gene).
- Carbon monoxide [cytosol] <-> Carbon monoxide [extracellular space]. CO transporter via diffusion, no gene assigned.
- H+ [extracellular space] + D-Lactate [extracellular space] <-> H+ [cytosol] + D-Lactate [cytosol]. D lactate transport via proton symport, encoded by WP_007061977.1.
- ATP [cytosol] + H2O [cytosol] + Deoxyribose [extracellular space] -> ADP [cytosol] + H+ [cytosol] + Phosphate [cytosol] + Deoxyribose [cytosol]. Deoxyribose transport via ABC system, no gene assigned.
- Ethanolamine [extracellular space] <-> Ethanolamine [cytosol]. Ethanolamine transport via diffusion  extracellular, no gene assigned.
- D-Glucose [extracellular space] + H+ [extracellular space] -> D-Glucose [cytosol] + H+ [cytosol]. D-glucose transport in via proton symport, encoded by WP_007059633.1.
- D-Glyceraldehyde [extracellular space] <-> D-Glyceraldehyde [cytosol]. Glyceraldehyde facilitated diffusion, encoded by WP_007065046.1.
- Glycolate [extracellular space] + H+ [extracellular space] <-> Glycolate [cytosol] + H+ [cytosol]. Glycolate transport via proton symport, reversible, no gene assigned.
- Glycerol [cytosol] <-> Glycerol [extracellular space]. Glycerol transport via channel, encoded by WP_007059942.1 or WP_007065046.1.
- Glycine [extracellular space] + H+ [extracellular space] <-> Glycine [cytosol] + H+ [cytosol]. Glycine reversible transport via proton symport, encoded by WP_007059390.1 or WP_007061172.1.
- Guanine [extracellular space] + H+ [extracellular space] -> Guanine [cytosol] + H+ [cytosol]. Guanine reversible transport via proton symport, encoded by WP_007062861.1.
- H2O [extracellular space] <-> H2O [cytosol]. H2O transport via diffusion, spontaneous (no gene).
- Hydrogen sulfide [extracellular space] <-> Hydrogen sulfide [cytosol]. H2St, spontaneous (no gene).
- H+ [extracellular space] + Hypoxanthine [extracellular space] -> H+ [cytosol] + Hypoxanthine [cytosol]. Hypoxanthine reversible transport via proton symport, encoded by WP_007062861.1.
- H+ [extracellular space] + Potassium [extracellular space] -> H+ [cytosol] + Potassium [cytosol]. Potassium reversible transport  via proton symport, encoded by WP_007063914.1.
- H+ [extracellular space] + L-Lysine [extracellular space] -> H+ [cytosol] + L-Lysine [cytosol]. L lysine reversible transport via proton symport, encoded by WP_007063375.1 or WP_007063787.1.
- 2 Phosphate [cytosol] + D-Mannose 6-phosphate [extracellular space] -> D-Mannose 6-phosphate [cytosol] + 2 Phosphate [extracellular space]. Mannose-6-phosphate transport via phosphate antiport, encoded by WP_007063002.1.
- Sodium [cytosol] + H+ [extracellular space] -> H+ [cytosol] + Sodium [extracellular space]. Sodium proton antiporter  HNA is 11, encoded by WP_007061587.1 or WP_007063939.1 or WP_007063957.1.
- Ammonium [extracellular space] <-> Ammonium [cytosol]. Ammonia reversible transport, encoded by WP_007062230.1 (can also be spontaneous).
- Nitric oxide [extracellular space] <-> Nitric oxide [cytosol]. NO transport (diffusion), no gene assigned.
- O2 [extracellular space] <-> O2 [cytosol]. O2 transport  diffusion, spontaneous (no gene).
- H+ [extracellular space] + Phosphate [extracellular space] <-> H+ [cytosol] + Phosphate [cytosol]. Phosphate reversible transport via symport, encoded by WP_007061483.1.
- H+ [extracellular space] + L-Proline [extracellular space] <-> H+ [cytosol] + L-Proline [cytosol]. L proline reversible transport via proton symport, encoded by WP_007061451.1 or WP_007063180.1.
- Ornithine [cytosol] + Putrescine [extracellular space] <-> Putrescine [cytosol] + Ornithine [extracellular space]. Putrescine/ornithine antiporter, encoded by WP_007059524.1.
- Spermidine [cytosol] + H+ [extracellular space] -> H+ [cytosol] + Spermidine [extracellular space]. Spermidine transport out via proton antiport, encoded by WP_007060970.1.
- H+ [extracellular space] + Succinate [extracellular space] <-> H+ [cytosol] + Succinate [cytosol]. Succinate transport via proton symport, encoded by WP_007062502.1.
- H+ [extracellular space] + Thiamin [extracellular space] -> H+ [cytosol] + Thiamin [cytosol]. Thiamine transport in via proton symport, no gene assigned.
- Urea [extracellular space] <-> Urea [cytosol]. Urea transport via facilitate diffusion, encoded by WP_007065046.1.

Genes: WP_007064173.1, WP_007060469.1, WP_007064934.1, WP_007063616.1, WP_007063479.1, WP_007061977.1, WP_007059633.1, WP_007065046.1, WP_007059942.1, WP_007059390.1, WP_007061172.1, WP_007062861.1, WP_007063914.1, WP_007063375.1, WP_007063787.1, WP_007063002.1, WP_007061587.1, WP_007063939.1, WP_007063957.1, WP_007062230.1, WP_007061483.1, WP_007061451.1, WP_007063180.1, WP_007059524.1, WP_007060970.1, WP_007062502.1